Organism: Chara braunii
Source: MapMan bin assignment (PLAZA 5.0)

Genes assigned to this bin (1):
- CBR_g28567

MapMan bin: Protein translocation > nucleus > nucleocytoplasmic transport > RanGDP-specific nuclear import factor (NTF2)
Identifier: 23.5.1.6
Parent bin: Protein translocation > nucleus > nucleocytoplasmic transport
